One subsystem of EMBL GEMs Tetragenococcus muriaticus DSM 15685, a genome-scale metabolic model of Tetragenococcus muriaticus DSM 15685: 4 reactions and 3 genes.
The model file names no subsystems; reactions are grouped by the subsystem or pathway that their identifiers have in BiGG, VMH, KEGG or MetaCyc, so a group may be only a fragment of its pathway.

1. Hydroxymethylpyrimidine kinase (CTP)
   4-Amino-5-hydroxymethyl-2-methylpyrimidine + CTP → 4-Amino-2-methyl-5-phosphomethylpyrimidine + CDP + H+  (cytosol)
   Genes: WP_028789556.1

2. Hydroxymethylpyrimidine kinase (UTP)
   4-Amino-5-hydroxymethyl-2-methylpyrimidine + UTP → 4-Amino-2-methyl-5-phosphomethylpyrimidine + H+ + UDP  (cytosol)
   Genes: WP_028789556.1

3. Hydroxymethylpyrimidine kinase (GTP)
   4-Amino-5-hydroxymethyl-2-methylpyrimidine + GTP → 4-Amino-2-methyl-5-phosphomethylpyrimidine + GDP + H+  (cytosol)
   Genes: WP_028789556.1

4. Phosphopantothenate-cysteine ligase, EC 6.3.2.5
   D-4'-Phosphopantothenate + CTP + L-Cysteine → N-((R)-4-Phosphopantothenoyl)-L-cysteine + CDP + H+ + Phosphate  (cytosol)
   Genes: WP_028790545.1 or WP_028790546.1

Genes: WP_028789556.1, WP_028790545.1, WP_028790546.1

Subsystem: Vitamins and Cofactor Biosynthesis